# Flagellar assembly - Limosilactobacillus oris
KEGG pathway lor02040
Organism: Limosilactobacillus oris (Prokaryotes > Bacteria > Bacilli > Limosilactobacillus)
The steps and any description are KEGG's general ones. This genome's genes are matched to them by orthology.
Class: Cellular Processes > Cell motility

[Genes]
* AYI71_09685: amino acid ABC transporter substrate-binding protein [K02424]
* AYI71_13085: amino acid ABC transporter substrate-binding protein [K02424]
* AYI71_01315: RNA polymerase subunit sigma [K03086]
* AYI71_14640: RNA polymerase subunit sigma [K03086]
